A KEGG organism pathway
Organism: Aquipseudomonas alcaligenes (Prokaryotes > Bacteria > other Gammaproteobacteria > Aquipseudomonas)
Derived from the reference map by orthology, which does not show that the pathway is active here.
Only part of this genome's gene assignments is listed here.

Reactions:
  1D-myo-Inositol 3-phosphate => myo-Inositol. 1D-myo-Inositol 3-phosphate + H2O <=> myo-Inositol + Orthophosphate (R01187, EC 3.1.3.25). Catalysed by myo-inositol-1(or 4)-monophosphatase: A0T30_17780.
  Inositol 1-phosphate => myo-Inositol. Inositol 1-phosphate + H2O <=> myo-Inositol + Orthophosphate (R01185, EC 3.1.3.25). Catalysed by myo-inositol-1(or 4)-monophosphatase: A0T30_17780.
  3-Oxopropanoate => Acetyl-CoA. 3-Oxopropanoate + CoA + NAD+ <=> Acetyl-CoA + CO2 + NADH + H+ (R00705, EC 1.2.1.18, 1.2.1.27). Catalysed by malonate-semialdehyde dehydrogenase (acetylating) / methylmalonate-semialdehyde dehydrogenase: A0T30_06735, A0T30_07930.
  3-Oxopropanoate => Acetyl-CoA. 3-Oxopropanoate + CoA + NADP+ <=> Acetyl-CoA + CO2 + NADPH + H+ (R00706, EC 1.2.1.18). Catalysed by malonate-semialdehyde dehydrogenase (acetylating) / methylmalonate-semialdehyde dehydrogenase: A0T30_06735, A0T30_07930.
  Glycerone phosphate => D-Glyceraldehyde 3-phosphate. D-Glyceraldehyde 3-phosphate <=> Glycerone phosphate (R01015, EC 5.3.1.1). Catalysed by triosephosphate isomerase (TIM): A0T30_18135.
  myo-Inositol 4-phosphate => myo-Inositol. myo-Inositol 4-phosphate + H2O <=> myo-Inositol + Orthophosphate (R01186, EC 3.1.3.25). Catalysed by myo-inositol-1(or 4)-monophosphatase: A0T30_17780.
  Phytic acid => D-myo-Inositol 1,2,4,5,6-pentakisphosphate. Phytic acid + H2O <=> D-myo-Inositol 1,2,4,5,6-pentakisphosphate + Orthophosphate (R03371, EC 3.1.3.8). Catalysed by 3-phytase: A0T30_18305.

Name of this pathway: Inositol phosphate metabolism - Aquipseudomonas alcaligenes
KEGG pathway palc00562
Class: Metabolism > Carbohydrate metabolism
